# Arginine biosynthesis - Puma concolor (puma)
KEGG pathway pcoo00220
Organism: Puma concolor (puma) (Eukaryotes > Animals > Mammals > Carnivora)
Projected from a reference pathway through KEGG orthologs, so not all of it need apply to this organism.
Class: Metabolism > Amino acid metabolism

Urea cycle (module M00029, complete in this genome):
(1) Ammonia => Carbamoyl phosphate. 2 ATP + Ammonia + CO2 + H2O <=> 2 ADP + Orthophosphate + Carbamoyl phosphate (R00149, EC 6.3.4.16). Catalysed by carbamoyl-phosphate synthase (ammonia): CPS1 (112866839).
(2) Carbamoyl phosphate + L-Ornithine => L-Citrulline. Carbamoyl phosphate + L-Ornithine <=> Orthophosphate + L-Citrulline (R01398, EC 2.1.3.3). Catalysed by ornithine carbamoyltransferase: OTC (112871489).
(3) L-Citrulline + L-Aspartate => N-(L-Arginino)succinate. ATP + L-Citrulline + L-Aspartate <=> AMP + Diphosphate + N-(L-Arginino)succinate (R01954, EC 6.3.4.5). Catalysed by argininosuccinate synthase: ASS1 (112849856).
(4) N-(L-Arginino)succinate => L-Arginine + Fumarate. N-(L-Arginino)succinate <=> Fumarate + L-Arginine (R01086, EC 4.3.2.1). Catalysed by argininosuccinate lyase: ASL (112860058).
(5) L-Arginine => L-Ornithine + Urea. L-Arginine + H2O <=> L-Ornithine + Urea (R00551, EC 3.5.3.1). Catalysed by arginase: ARG2 (112854971), ARG1 (112862309).

Ornithine-ammonia cycle (module M00978, partly present):
(1) Ammonia => L-Glutamine. ATP + L-Glutamate + Ammonia <=> ADP + Orthophosphate + L-Glutamine (R00253, EC 6.3.1.2). Catalysed by glutamine synthetase: GLUL (112857852).
(2) L-Glutamine => Carbamoyl phosphate. 2 ATP + L-Glutamine + HCO3- + H2O <=> 2 ADP + Orthophosphate + L-Glutamate + Carbamoyl phosphate (R00575, EC 6.3.5.5). Catalysed by carbamoyl-phosphate synthase / aspartate carbamoyltransferase / dihydroorotase: CAD (112864353).
(3) Carbamoyl phosphate => L-Citrulline. Reaction R01398 (OTC), as in step 2 of module M00029.
(4) L-Citrulline => N-(L-Arginino)succinate. Reaction R01954 (ASS1), as in step 3 of module M00029.
(5) N-(L-Arginino)succinate => L-Arginine. Reaction R01086 (ASL), as in step 4 of module M00029.
(6) L-Arginine => CO2 + Ammonia. Reaction R13308. No gene is listed for this step.

Further reactions:
N-Acetylornithine => L-Ornithine. N-Acetylornithine + H2O <=> Acetate + L-Ornithine (R00669, EC 3.5.1.14). Catalysed by aminoacylase: ACY1 (112852541).
L-Glutamate <=> Ammonia. L-Glutamate + NAD+ + H2O <=> 2-Oxoglutarate + Ammonia + NADH + H+ (R00243, EC 1.4.1.3). Catalysed by glutamate dehydrogenase (NAD(P)+): GLUD1 (112854269).
L-Glutamate <=> Ammonia. L-Glutamate + NADP+ + H2O <=> 2-Oxoglutarate + Ammonia + NADPH + H+ (R00248, EC 1.4.1.3). Catalysed by glutamate dehydrogenase (NAD(P)+): GLUD1.
L-Arginine <=> L-Citrulline. 2 L-Arginine + 4 Oxygen + 3 NADPH + 3 H+ <=> 2 Nitric oxide + 2 L-Citrulline + 3 NADP+ + 4 H2O (R00557, EC 1.14.13.39). Catalysed by nitric-oxide synthase, brain: NOS1 (112870473); nitric-oxide synthase, inducible: NOS2 (112855216); nitric-oxide synthase, endothelial: NOS3 (112866504).
L-Glutamine => Ammonia. L-Glutamine + H2O <=> L-Glutamate + Ammonia (R00256, EC 3.5.1.2, 6.3.5.5). Catalysed by glutaminase: GLS2 (112863546), GLS (112866552); carbamoyl-phosphate synthase / aspartate carbamoyltransferase / dihydroorotase: CAD.
2-Oxoglutarate => L-Glutamate. L-Alanine + 2-Oxoglutarate <=> Pyruvate + L-Glutamate (R00258, EC 2.6.1.2). Catalysed by alanine transaminase: GPT2 (112857377), GPT (112859659).
2-Oxoglutarate => L-Glutamate. L-Aspartate + 2-Oxoglutarate <=> Oxaloacetate + L-Glutamate (R00355, EC 2.6.1.1). Catalysed by aspartate aminotransferase, cytoplasmic: GOT1 (112854250), GOT1L1 (112858628); aspartate aminotransferase, mitochondrial: GOT2 (112857593).

Modules complete in this genome:
Urea cycle (M00029)
Arginine biosynthesis, ornithine => arginine (M00844)
